Organism: Eucalyptus grandis
Source: MapMan bin assignment (MapMan 3, Phytozome 201)

Genes assigned to this bin (15):
EUGRSUZ_A00548, EUGRSUZ_L01137, EUGRSUZ_L01139, EUGRSUZ_L02239, EUGRSUZ_L02272, LOC104422688, LOC104422772, LOC104422950, LOC104423824, LOC104426367, LOC104427843, LOC104429238, LOC104442916, LOC104449677, XM_030623932.1

MapMan bin: fermentation > PDC
Identifier: 5.2
Parent bin: fermentation
